A KEGG organism pathway
Organism: Salmonella bongori NCTC 12419 (Prokaryotes > Bacteria > Enterobacteria > Salmonella)
Genes are placed on KEGG's reference pathway by orthology. The organism may not use every step.

[Reaction sequence 1]
1. Pyruvate + Thiamin diphosphate => 2-(alpha-Hydroxyethyl)thiamine diphosphate. Pyruvate + Thiamin diphosphate <=> 2-(alpha-Hydroxyethyl)thiamine diphosphate + CO2 (R00014, EC 1.2.4.1). Catalysed by pyruvate dehydrogenase E1 component: aceE (SBG_0147).
2. 2-(alpha-Hydroxyethyl)thiamine diphosphate + Enzyme N6-(lipoyl)lysine <=> [Dihydrolipoyllysine-residue acetyltransferase] S-acetyldihydrolipoyllysine + Thiamin diphosphate (R03270, EC 1.2.4.1). Catalysed by pyruvate dehydrogenase E1 component: aceE.
3. [Dihydrolipoyllysine-residue acetyltransferase] S-acetyldihydrolipoyllysine => Acetyl-CoA + Enzyme N6-(dihydrolipoyl)lysine. Acetyl-CoA + Enzyme N6-(dihydrolipoyl)lysine <=> CoA + [Dihydrolipoyllysine-residue acetyltransferase] S-acetyldihydrolipoyllysine (R02569, EC 2.3.1.12). Catalysed by pyruvate dehydrogenase E2 component (dihydrolipoyllysine-residue acetyltransferase): aceF (SBG_0148).
- Alternative to steps 1-3: Pyruvate => Acetyl-CoA. Pyruvate + CoA + NAD+ <=> Acetyl-CoA + CO2 + NADH + H+ (R00209, EC 1.2.1.104). Catalysed by pyruvate dehydrogenase E1 component: aceE; dihydrolipoyl dehydrogenase: lpdA (SBG_0149); pyruvate dehydrogenase E2 component (dihydrolipoyllysine-residue acetyltransferase): aceF. Alternatively: 2 Reduced ferredoxin + Acetyl-CoA + CO2 + 2 H+ <=> 2 Oxidized ferredoxin + Pyruvate + CoA (R01196, EC 1.2.7.1). Catalysed by pyruvate-ferredoxin/flavodoxin oxidoreductase: SBG_1488. Alternatively: Pyruvate + CoA + Oxidized flavodoxin <=> Acetyl-CoA + CO2 + Reduced flavodoxin (R10866, EC 1.2.8.1). Catalysed by pyruvate-ferredoxin/flavodoxin oxidoreductase: SBG_1488.
4. Enzyme N6-(dihydrolipoyl)lysine <=> Enzyme N6-(lipoyl)lysine. Enzyme N6-(dihydrolipoyl)lysine + NAD+ <=> Enzyme N6-(lipoyl)lysine + NADH + H+ (R07618, EC 1.8.1.4). Catalysed by dihydrolipoyl dehydrogenase: lpdA.

[Reaction sequence 2]
1. Octanoyl-[acp] => [Lipoyl-carrier protein E2]-N6-octanoyl-L-lysine. Octanoyl-[acp] + Lipoyl-carrier protein E2 <=> [Lipoyl-carrier protein E2]-N6-octanoyl-L-lysine + Acyl-carrier protein (R12427, EC 2.3.1.181). Catalysed by lipoyl(octanoyl) transferase: lipB (SBG_0543).
2. [Lipoyl-carrier protein E2]-N6-octanoyl-L-lysine => Enzyme N6-(dihydrolipoyl)lysine. [Lipoyl-carrier protein E2]-N6-octanoyl-L-lysine + [Fe-S] cluster scaffold protein carrying a [4Fe-4S]2+ cluster + 2 S-Adenosyl-L-methionine + 2 Reduced [2Fe-2S] ferredoxin + 8 H+ <=> Enzyme N6-(dihydrolipoyl)lysine + [Fe-S] cluster scaffold protein + 2 Hydrogen sulfide + 4 Fe2+ + 2 L-Methionine + 2 5'-Deoxyadenosine + 2 Oxidized [2Fe-2S] ferredoxin (R12423, EC 2.8.1.8). Catalysed by lipoyl synthase: lipA (SBG_0541).
3. From the substrate of step 1: Octanoyl-[acp] => [Glycine cleavage system H]-N6-octanoyl-L-lysine. Octanoyl-[acp] + Glycine cleavage system H <=> [Glycine cleavage system H]-N6-octanoyl-L-lysine + Acyl-carrier protein (R12428, EC 2.3.1.181). Catalysed by lipoyl(octanoyl) transferase: lipB.
4. [Glycine cleavage system H]-N6-octanoyl-L-lysine => Dihydrolipoylprotein. [Glycine cleavage system H]-N6-octanoyl-L-lysine + [Fe-S] cluster scaffold protein carrying a [4Fe-4S]2+ cluster + 2 S-Adenosyl-L-methionine + 2 Reduced [2Fe-2S] ferredoxin + 8 H+ <=> Dihydrolipoylprotein + [Fe-S] cluster scaffold protein + 2 Hydrogen sulfide + 4 Fe2+ + 2 L-Methionine + 2 5'-Deoxyadenosine + 2 Oxidized [2Fe-2S] ferredoxin (R12424, EC 2.8.1.8). Catalysed by lipoyl synthase: lipA.

[Reaction sequence 3]
1. Glycine + Lipoylprotein <=> [Protein]-S8-aminomethyldihydrolipoyllysine + CO2 (R03425, EC 1.4.4.2). Catalysed by glycine cleavage system P protein (glycine dehydrogenase): gcvP (SBG_2646).
2. [Protein]-S8-aminomethyldihydrolipoyllysine + Tetrahydrofolate <=> Dihydrolipoylprotein + 5,10-Methylenetetrahydrofolate + Ammonia (R04125, EC 2.1.2.10). Catalysed by glycine cleavage system T protein (aminomethyltransferase): gcvT (SBG_2648).
3. Dihydrolipoylprotein <=> Lipoylprotein. Dihydrolipoylprotein + NAD+ <=> Lipoylprotein + NADH + H+ (R03815, EC 1.8.1.4). Catalysed by dihydrolipoyl dehydrogenase: lpdA.
4. From the substrate of step 2: Glycine + Tetrahydrofolate => Ammonia + 5,10-Methylenetetrahydrofolate. Glycine + Tetrahydrofolate + NAD+ <=> 5,10-Methylenetetrahydrofolate + Ammonia + CO2 + NADH + H+ (R01221, EC 1.4.1.27). Catalysed by glycine cleavage system P protein (glycine dehydrogenase): gcvP; dihydrolipoyl dehydrogenase: lpdA; glycine cleavage system T protein (aminomethyltransferase): gcvT; glycine cleavage system H protein: gcvH (SBG_2647).

[Further reactions]
- 2-Oxoglutarate + Thiamin diphosphate => 3-Carboxy-1-hydroxypropyl-ThPP. 2-Oxoglutarate + Thiamin diphosphate <=> 3-Carboxy-1-hydroxypropyl-ThPP + CO2 (R00621, EC 1.2.4.2). Catalysed by 2-oxoglutarate dehydrogenase E1 component: sucA (SBG_0630).
- 3-Carboxy-1-hydroxypropyl-ThPP + Enzyme N6-(lipoyl)lysine <=> [Dihydrolipoyllysine-residue succinyltransferase] S-succinyldihydrolipoyllysine + Thiamin diphosphate (R03316, EC 1.2.4.2). Catalysed by 2-oxoglutarate dehydrogenase E1 component: sucA.
- [Dihydrolipoyllysine-residue succinyltransferase] S-glutaryldihydrolipoyllysine => Enzyme N6-(dihydrolipoyl)lysine + Glutaryl-CoA. Glutaryl-CoA + Enzyme N6-(dihydrolipoyl)lysine <=> CoA + [Dihydrolipoyllysine-residue succinyltransferase] S-glutaryldihydrolipoyllysine (R02571, EC 2.3.1.61). Catalysed by 2-oxoglutarate dehydrogenase E2 component (dihydrolipoamide succinyltransferase): sucB (SBG_0631).
- [Dihydrolipoyllysine-residue succinyltransferase] S-succinyldihydrolipoyllysine => Succinyl-CoA + Enzyme N6-(dihydrolipoyl)lysine. Succinyl-CoA + Enzyme N6-(dihydrolipoyl)lysine <=> CoA + [Dihydrolipoyllysine-residue succinyltransferase] S-succinyldihydrolipoyllysine (R02570, EC 2.3.1.61). Catalysed by 2-oxoglutarate dehydrogenase E2 component (dihydrolipoamide succinyltransferase): sucB.
- (R)-Lipoate => Lipoyl-AMP. ATP + (R)-Lipoate <=> Diphosphate + Lipoyl-AMP (R07770, EC 6.3.1.20). Catalysed by lipoate---protein ligase: lplA (SBG_3983).
- Octanoic acid => [Lipoyl-carrier protein E2]-N6-octanoyl-L-lysine. ATP + Octanoic acid + Lipoyl-carrier protein E2 <=> [Lipoyl-carrier protein E2]-N6-octanoyl-L-lysine + AMP + Diphosphate (R12429, EC 6.3.1.20). Catalysed by lipoate---protein ligase: lplA.
- (R)-Lipoate => Lipoylprotein. ATP + (R)-Lipoate + Glycine cleavage system H <=> Lipoylprotein + AMP + Diphosphate (R12433, EC 6.3.1.20). Catalysed by lipoate---protein ligase: lplA.
- Dihydrolipoate => Dihydrolipoyl-AMP. ATP + Dihydrolipoate <=> Dihydrolipoyl-AMP + Diphosphate (R12434). Catalysed by lipoate---protein ligase: lplA.
- (R)-Lipoate => Enzyme N6-(lipoyl)lysine. ATP + (R)-Lipoate + Lipoyl-carrier protein E2 <=> Enzyme N6-(lipoyl)lysine + AMP + Diphosphate (R12449, EC 6.3.1.20). Catalysed by lipoate---protein ligase: lplA.

The pathway described above: Lipoic acid metabolism - Salmonella bongori NCTC 12419
KEGG pathway sbg00785
Class: Metabolism > Metabolism of cofactors and vitamins

[Modules complete in this genome]
- Glycine cleavage system (M00621)
- Pyruvate oxidation, pyruvate => acetyl-CoA (M00307)
- Lipoic acid biosynthesis, plants and bacteria, octanoyl-ACP => dihydrolipoyl-E2/H (M00881)
